Coenzyme metabolism > NAD/NADP biosynthesis > nicotinamide/nicotinate mononucleotide adenylyltransferase
Beta vulgaris subsp. vulgaris, MapMan bin assignment (MapMan store resource 534)

Identifier: 7.9.3
Parent bin: Coenzyme metabolism > NAD/NADP biosynthesis

Genes assigned to this bin (1):
- bv1_003840_cdft
